Glutathione biosynthesis in Floccifex porci

Class: Sulfur metabolism. Proteins placed by automatic annotation (unreviewed entries).

Sub-pathway: glutathione from L-cysteine and L-glutamate
Step 1 of 2: glutamate--cysteine ligase (EC 6.3.2.2). Genes: FYJ50_04095 (A0A7X2T3C1)
  L-cysteine + L-glutamate + ATP = gamma-L-glutamyl-L-cysteine + ADP + phosphate + H(+) [RHEA:13285]
